# Alanine, aspartate and glutamate metabolism - Rana temporaria (common frog)
KEGG pathway rtem00250
Organism: Rana temporaria (common frog) (Eukaryotes > Animals > Amphibians > Anura)
Derived from the reference map by orthology, which does not show that the pathway is active here.
Class: Metabolism > Amino acid metabolism

## GABA (gamma-Aminobutyrate) shunt (module M00027, complete in this genome)
1) L-Glutamate => 4-Aminobutanoate. L-Glutamate <=> 4-Aminobutanoate + CO2 (R00261, EC 4.1.1.15). Catalysed by glutamate decarboxylase: GAD2 (120940019), 120940623, GAD1 (120944025).
2) 4-Aminobutanoate <=> Succinate semialdehyde. 4-Aminobutanoate + 2-Oxoglutarate <=> Succinate semialdehyde + L-Glutamate (R01648, EC 2.6.1.19). Catalysed by 4-aminobutyrate aminotransferase / (S)-3-amino-2-methylpropionate transaminase: ABAT (120943601).
3) Succinate semialdehyde => Succinate. Succinate semialdehyde + NAD+ + H2O <=> Succinate + NADH + H+ (R00713, EC 1.2.1.24). Catalysed by succinate-semialdehyde dehydrogenase: ALDH5A1 (120940772).

## Further reactions
  L-Glutamate <=> Ammonia + 2-Oxoglutarate. L-Glutamate + NAD+ + H2O <=> 2-Oxoglutarate + Ammonia + NADH + H+ (R00243, EC 1.4.1.3). Catalysed by glutamate dehydrogenase (NAD(P)+): GLUD1 (120909013).
  L-Glutamate <=> Ammonia + 2-Oxoglutarate. L-Glutamate + NADP+ + H2O <=> 2-Oxoglutarate + Ammonia + NADPH + H+ (R00248, EC 1.4.1.3). Catalysed by glutamate dehydrogenase (NAD(P)+): GLUD1.
  L-Glutamate => L-Glutamine. ATP + L-Glutamate + Ammonia <=> ADP + Orthophosphate + L-Glutamine (R00253, EC 6.3.1.2). Catalysed by glutamine synthetase: GLUL (120945816), 120913878.
  L-Glutamine => Ammonia + L-Glutamate. L-Glutamine + H2O <=> L-Glutamate + Ammonia (R00256, EC 3.5.1.2, 6.3.5.5). Catalysed by glutaminase: GLS2 (120928239), GLS (120943689); carbamoyl-phosphate synthase / aspartate carbamoyltransferase / dihydroorotase: CAD (120935968).
  Ammonia => Carbamoyl phosphate. 2 ATP + Ammonia + CO2 + H2O <=> 2 ADP + Orthophosphate + Carbamoyl phosphate (R00149, EC 6.3.4.16). Catalysed by carbamoyl-phosphate synthase (ammonia): CPS1 (120943863).
  L-Glutamine => Carbamoyl phosphate. 2 ATP + L-Glutamine + HCO3- + H2O <=> 2 ADP + Orthophosphate + L-Glutamate + Carbamoyl phosphate (R00575, EC 6.3.5.5). Catalysed by carbamoyl-phosphate synthase / aspartate carbamoyltransferase / dihydroorotase: CAD.
  2-Oxoglutaramate => 2-Oxoglutarate. 2-Oxoglutaramate + H2O <=> 2-Oxoglutarate + Ammonia (R00269, EC 3.5.1.3). Catalysed by omega-amidase: NIT2 (120927783).
  L-Glutamine => D-Glucosamine 6-phosphate. L-Glutamine + D-Fructose 6-phosphate <=> L-Glutamate + D-Glucosamine 6-phosphate (R00768, EC 2.6.1.16). Catalysed by glutamine---fructose-6-phosphate transaminase (isomerizing): 120932980, 120932982.
  L-Glutamine => 5-Phosphoribosylamine. 5-Phosphoribosylamine + Diphosphate + L-Glutamate <=> L-Glutamine + 5-Phospho-alpha-D-ribose 1-diphosphate + H2O (R01072, EC 2.4.2.14). Catalysed by amidophosphoribosyltransferase: PPAT (120922536).
  (S)-1-Pyrroline-5-carboxylate <=> L-Glutamate. (S)-1-Pyrroline-5-carboxylate + NAD+ + 2 H2O <=> L-Glutamate + NADH + H+ (R00707, EC 1.2.1.88). Catalysed by 1-pyrroline-5-carboxylate dehydrogenase: ALDH4A1 (120915925).
  (S)-1-Pyrroline-5-carboxylate <=> L-Glutamate. (S)-1-Pyrroline-5-carboxylate + NADP+ + 2 H2O <=> L-Glutamate + NADPH + H+ (R00708, EC 1.2.1.88). Catalysed by 1-pyrroline-5-carboxylate dehydrogenase: ALDH4A1.
  Citrate => beta-Citryl-L-glutamate. ATP + Citrate + L-Glutamate <=> ADP + Orthophosphate + beta-Citryl-L-glutamate (R10677, EC 6.3.1.17). Catalysed by beta-citrylglutamate/N-acetylaspartylglutamate synthase: RIMKLB (120946910).
  L-Alanine <=> Pyruvate. L-Alanine + 2-Oxoglutarate <=> Pyruvate + L-Glutamate (R00258, EC 2.6.1.2). Catalysed by alanine transaminase: GPT2 (120917881), GPT (120941588), 120941589, 120941591.
  L-Alanine => Pyruvate. L-Alanine + Glyoxylate <=> Pyruvate + Glycine (R00369, EC 2.6.1.44). Catalysed by alanine-glyoxylate transaminase / (R)-3-amino-2-methylpropionate-pyruvate transaminase: AGXT2 (120927521); alanine-glyoxylate transaminase / serine-glyoxylate transaminase / serine-pyruvate transaminase: AGXT (120936508).
  2-Oxosuccinamate => Oxaloacetate. 2-Oxosuccinamate + H2O <=> Oxaloacetate + Ammonia (R00348, EC 3.5.1.3). Catalysed by omega-amidase: NIT2.
  L-Aspartate <=> Oxaloacetate. L-Aspartate + 2-Oxoglutarate <=> Oxaloacetate + L-Glutamate (R00355, EC 2.6.1.1). Catalysed by aspartate aminotransferase, cytoplasmic: GOT1 (120946671), 120933114; aspartate aminotransferase, mitochondrial: GOT2 (120917770).
  L-Aspartate => Oxaloacetate. L-Aspartate + H2O + Oxygen <=> Oxaloacetate + Ammonia + Hydrogen peroxide (R00357, EC 1.4.3.2). Catalysed by L-amino-acid oxidase: 120915363, 120915364, 120915365, 120915366.
  D-Aspartate => Oxaloacetate. D-Aspartate + H2O + Oxygen <=> Oxaloacetate + Ammonia + Hydrogen peroxide (R00359, EC 1.4.3.1). Catalysed by D-aspartate oxidase: DDO (120937210).
  L-Asparagine => L-Aspartate. L-Asparagine + H2O <=> L-Aspartate + Ammonia (R00485, EC 3.5.1.1). Catalysed by L-asparaginase / beta-aspartyl-peptidase: 120937006, ASRGL1 (120937024).
  L-Aspartate => N-Acetyl-L-aspartate. Acetyl-CoA + L-Aspartate <=> CoA + N-Acetyl-L-aspartate (R00487, EC 2.3.1.17). Catalysed by aspartate N-acetyltransferase: ASPNAT (120924373).
  N-Acetyl-L-aspartate => L-Aspartate. N-Acetyl-L-aspartate + H2O <=> Acetate + L-Aspartate (R00488, EC 3.5.1.15). Catalysed by aspartoacylase: ASPA (120927752).
  L-Aspartate <=> L-Asparagine. ATP + L-Aspartate + L-Glutamine + H2O <=> AMP + Diphosphate + L-Asparagine + L-Glutamate (R00578, EC 6.3.5.4). Catalysed by asparagine synthase (glutamine-hydrolysing): ASNS (120939876).
  L-Aspartate => N6-(1,2-Dicarboxyethyl)-AMP. GTP + IMP + L-Aspartate <=> GDP + Orthophosphate + N6-(1,2-Dicarboxyethyl)-AMP (R01135, EC 6.3.4.4). Catalysed by adenylosuccinate synthase: ADSS1 (120920992).
  N6-(1,2-Dicarboxyethyl)-AMP => Fumarate. N6-(1,2-Dicarboxyethyl)-AMP <=> Fumarate + AMP (R01083, EC 4.3.2.2). Catalysed by adenylosuccinate lyase: ADSL (120945417).
  L-Aspartate => N-Carbamoyl-L-aspartate. Carbamoyl phosphate + L-Aspartate <=> Orthophosphate + N-Carbamoyl-L-aspartate (R01397, EC 2.1.3.2). Catalysed by carbamoyl-phosphate synthase / aspartate carbamoyltransferase / dihydroorotase: CAD.
  L-Aspartate => N-(L-Arginino)succinate. ATP + L-Citrulline + L-Aspartate <=> AMP + Diphosphate + N-(L-Arginino)succinate (R01954, EC 6.3.4.5). Catalysed by argininosuccinate synthase: ASS1 (120914136).
  N-(L-Arginino)succinate => Fumarate. N-(L-Arginino)succinate <=> Fumarate + L-Arginine (R01086, EC 4.3.2.1). Catalysed by argininosuccinate lyase: ASL (120926641).
  N-Acetyl-L-aspartate => N-Acetylaspartylglutamate. ATP + N-Acetyl-L-aspartate + L-Glutamate <=> ADP + Orthophosphate + N-Acetylaspartylglutamate (R10678, EC 6.3.2.41, 6.3.2.42). Catalysed by beta-citrylglutamate/N-acetylaspartylglutamate synthase: RIMKLB; N-acetylaspartylglutamate/N-acetylaspartylglutamylglutamate synthase: RIMKLA (120915609).
  N-Acetylaspartylglutamate => N-Acetyl-L-aspartate. N-Acetylaspartylglutamate + H2O <=> N-Acetyl-L-aspartate + L-Glutamate (R10687, EC 3.4.17.21). Catalysed by glutamate carboxypeptidase II (folate hydrolase 1): 120928971, 120920234.
  N-Acetylaspartylglutamate => N-Acetylaspartylglutamylglutamate. ATP + N-Acetylaspartylglutamate + L-Glutamate <=> ADP + Orthophosphate + N-Acetylaspartylglutamylglutamate (R10693, EC 6.3.2.42). Catalysed by N-acetylaspartylglutamate/N-acetylaspartylglutamylglutamate synthase: RIMKLA.
  N-Acetylaspartylglutamylglutamate => N-Acetylaspartylglutamate. N-Acetylaspartylglutamylglutamate + H2O <=> N-Acetylaspartylglutamate + L-Glutamate (R10688, EC 3.4.17.21). Catalysed by glutamate carboxypeptidase II (folate hydrolase 1): 120928971, 120920234.

## Compounds on the reference map, across all species
Ammonia; Pyruvate; L-Glutamate; 2-Oxoglutarate; Oxaloacetate; L-Alanine; Succinate; L-Aspartate; L-Glutamine; Fumarate; L-Asparagine; Citrate; Carbamoyl phosphate; Succinate semialdehyde; 4-Aminobutanoate; D-Glucosamine 6-phosphate; D-Aspartate; N-Carbamoyl-L-aspartate; 2-Oxoglutaramate; N-Acetyl-L-aspartate; 2-Oxosuccinamate; 5-Phosphoribosylamine; N-(L-Arginino)succinate; N6-(1,2-Dicarboxyethyl)-AMP; (S)-1-Pyrroline-5-carboxylate; N-Acetylaspartylglutamate; beta-Citryl-L-glutamate; N-Acetylaspartylglutamylglutamate

## Modules complete in this genome
  GABA (gamma-Aminobutyrate) shunt (M00027)

## Related pathways
  Glycolysis / Gluconeogenesis; Citrate cycle (TCA cycle); Arginine biosynthesis; Purine metabolism; Pyrimidine metabolism; Glycine, serine and threonine metabolism; Arginine and proline metabolism; Histidine metabolism; beta-Alanine metabolism; D-Amino acid metabolism; Glutathione metabolism; Amino sugar and nucleotide sugar metabolism; Pyruvate metabolism; Glyoxylate and dicarboxylate metabolism; Butanoate metabolism; Nicotinate and nicotinamide metabolism; Pantothenate and CoA biosynthesis; Porphyrin metabolism; Nitrogen metabolism
